# Phytohormone action > signalling peptides > CRP (cysteine-rich-peptide) category > EPF/EPFL-peptide activity

Organism: Saccharum spontaneum
Source: MapMan bin assignment (PLAZA 5.0)

Phytohormone action > signalling peptides > CRP (cysteine-rich-peptide) category > EPF/EPFL-peptide activity > EPF/EPFL-precursor polypeptide (22):
Sspon.01G0003570-2B Sspon.01G0046450-1B Sspon.01G0046450-2C Sspon.01G0046450-3D Sspon.02G0032310-1A Sspon.02G0032310-2C Sspon.02G0032310-3D Sspon.02G0042780-1B Sspon.02G0052260-1C Sspon.02G0053150-1C Sspon.03G0028430-1B Sspon.03G0029910-1B Sspon.03G0036730-1B Sspon.04G0003010-1A Sspon.04G0003010-2B Sspon.05G0025450-1B Sspon.05G0025450-2D Sspon.06G0016050-1A Sspon.06G0019990-1B Sspon.06G0019990-2C Sspon.07G0005760-2B Sspon.07G0005760-3D

Phytohormone action > signalling peptides > CRP (cysteine-rich-peptide) category > EPF/EPFL-peptide activity > ERF-peptide receptor (ER) (1):
Sspon.08G0016490-3D

Phytohormone action > signalling peptides > CRP (cysteine-rich-peptide) category > EPF/EPFL-peptide activity > EPF-peptide receptor (TMM) (2):
- Sspon.03G0010940-1A
- Sspon.03G0010940-2D

Identifier: 11.10.2.3
Parent bin: Phytohormone action > signalling peptides > CRP (cysteine-rich-peptide) category
Child terms with annotated genes: Phytohormone action > signalling peptides > CRP (cysteine-rich-peptide) category > EPF/EPFL-peptide activity > EPF/EPFL-precursor polypeptide (22); Phytohormone action > signalling peptides > CRP (cysteine-rich-peptide) category > EPF/EPFL-peptide activity > ERF-peptide receptor (ER) (1); Phytohormone action > signalling peptides > CRP (cysteine-rich-peptide) category > EPF/EPFL-peptide activity > EPF-peptide receptor (TMM) (2)
